A KEGG organism pathway
Organism: Elaeis guineensis (African oil palm) (Eukaryotes > Plants > Monocots > Palm family)
Projected from a reference pathway through KEGG orthologs, so not all of it need apply to this organism.

[Reaction sequence 1]
(1) CO2 + D-Ribulose 1,5-bisphosphate => 3-Phospho-D-glycerate. D-Ribulose 1,5-bisphosphate + CO2 + H2O <=> 2 3-Phospho-D-glycerate (R00024, EC 4.1.1.39). Catalysed by ribulose-bisphosphate carboxylase large chain: rbcL (12079473); ribulose-bisphosphate carboxylase small chain: 105039639, 105041203, 105048437.
(2) 3-Phospho-D-glycerate => 3-Phospho-D-glyceroyl phosphate. ATP + 3-Phospho-D-glycerate <=> ADP + 3-Phospho-D-glyceroyl phosphate (R01512, EC 2.7.2.3). Catalysed by phosphoglycerate kinase: 105033802, 105046543, 105056157, 105056168, 105059872.
(3) 3-Phospho-D-glyceroyl phosphate => D-Glyceraldehyde 3-phosphate. D-Glyceraldehyde 3-phosphate + Orthophosphate + NAD+ <=> 3-Phospho-D-glyceroyl phosphate + NADH + H+ (R01061, EC 1.2.1.12). Catalysed by glyceraldehyde 3-phosphate dehydrogenase (phosphorylating): 105034336, 105036331, 105037818, 105039685, 105051363, 105059882. Alternatively: D-Glyceraldehyde 3-phosphate + Orthophosphate + NADP+ <=> 3-Phospho-D-glyceroyl phosphate + NADPH + H+ (R01063, EC 1.2.1.13). Catalysed by glyceraldehyde-3-phosphate dehydrogenase (NADP+) (phosphorylating): 105042746, 105050991, 105060347.
(4) D-Glyceraldehyde 3-phosphate <=> Glycerone phosphate (R01015, EC 5.3.1.1). Catalysed by triosephosphate isomerase (TIM): 105044400, 105045658, 105055051, 105056934, 105059611.
(5) D-Glyceraldehyde 3-phosphate + Glycerone phosphate => D-Fructose 1,6-bisphosphate. D-Fructose 1,6-bisphosphate <=> Glycerone phosphate + D-Glyceraldehyde 3-phosphate (R01068, EC 4.1.2.13). Catalysed by fructose-bisphosphate aldolase, class I: 105038211, 105038393, 105041129, 105043516, 105048474, 105049575, 105050625, 105051883, 105052993, 105059022, 105060505, 114914457, 140859646.
(6) D-Fructose 1,6-bisphosphate => D-Fructose 6-phosphate. D-Fructose 1,6-bisphosphate + H2O <=> D-Fructose 6-phosphate + Orthophosphate (R00762, EC 3.1.3.11). Catalysed by fructose-1,6-bisphosphatase I: 105035321, 105038009, 105049443, 105059908.
(7) D-Fructose 6-phosphate + D-Glyceraldehyde 3-phosphate <=> D-Erythrose 4-phosphate + D-Xylulose 5-phosphate (R01067, EC 2.2.1.1). Catalysed by transketolase: 105043080, 105059450.
(8) D-Erythrose 4-phosphate + Glycerone phosphate => Sedoheptulose 1,7-bisphosphate. Sedoheptulose 1,7-bisphosphate <=> Glycerone phosphate + D-Erythrose 4-phosphate (R01829, EC 4.1.2.13). Catalysed by fructose-bisphosphate aldolase, class I: 105038211, 105038393, 105041129, 105043516, 105048474, 105049575, 105050625, 105051883, 105052993, 105059022, 105060505, 114914457, 140859646.
(9) From the product of step 7: D-Erythrose 4-phosphate + D-Fructose 6-phosphate => Sedoheptulose 7-phosphate + D-Glyceraldehyde 3-phosphate. Sedoheptulose 7-phosphate + D-Glyceraldehyde 3-phosphate <=> D-Erythrose 4-phosphate + D-Fructose 6-phosphate (R08575, EC 2.2.1.2). Catalysed by transaldolase: 105033486, 105035433, 105037637, 105043596, 105059506, 105060382.
(10) From the product of step 8: Sedoheptulose 1,7-bisphosphate => Sedoheptulose 7-phosphate. Sedoheptulose 1,7-bisphosphate + H2O <=> Sedoheptulose 7-phosphate + Orthophosphate (R01845, EC 3.1.3.37). Catalysed by sedoheptulose-bisphosphatase: 105046280, 105050547.
(11) Sedoheptulose 7-phosphate + D-Glyceraldehyde 3-phosphate <=> D-Ribose 5-phosphate + D-Xylulose 5-phosphate (R01641, EC 2.2.1.1). Catalysed by transketolase: 105043080, 105059450.
(12) D-Ribose 5-phosphate <=> D-Ribulose 5-phosphate (R01056, EC 5.3.1.6). Catalysed by ribose 5-phosphate isomerase A: 105032039, 105046592, 105046826, 105047057, 105048462, 105057517.
(13) From the product of step 11: D-Xylulose 5-phosphate => D-Ribulose 5-phosphate. D-Ribulose 5-phosphate <=> D-Xylulose 5-phosphate (R01529, EC 5.1.3.1). Catalysed by ribulose-phosphate 3-epimerase: 105048825, 105049672.
(14) D-Ribulose 5-phosphate => D-Ribulose 1,5-bisphosphate. ATP + D-Ribulose 5-phosphate <=> ADP + D-Ribulose 1,5-bisphosphate (R01523, EC 2.7.1.19). Catalysed by phosphoribulokinase: 105043976, 105053805, 105061178.

[Reaction sequence 2]
(1) Phosphoenolpyruvate => Oxaloacetate. Orthophosphate + Oxaloacetate <=> H2O + Phosphoenolpyruvate + CO2 (R00345, EC 4.1.1.31). Catalysed by phosphoenolpyruvate carboxylase: 105040616, 105043985, 105047390, 105058702.
(2) Oxaloacetate <=> L-Aspartate. L-Aspartate + 2-Oxoglutarate <=> Oxaloacetate + L-Glutamate (R00355, EC 2.6.1.1). Catalysed by aspartate aminotransferase, cytoplasmic: 105044252; aspartate aminotransferase, mitochondrial: 105048107.
(3) L-Aspartate <=> Oxaloacetate. Reaction R00355 (105044252, 105048107), as in step 2 of reaction sequence 2.
(4) Oxaloacetate => (S)-Malate. (S)-Malate + NAD+ <=> Oxaloacetate + NADH + H+ (R00342, EC 1.1.1.37). Catalysed by malate dehydrogenase: 105043662, 105044322, 105055679; malate dehydrogenase: 105038457, 105040661, 105041737, 105055912, 105056603, 105060089, 105061005.
(5) (S)-Malate => Pyruvate. (S)-Malate + NAD+ <=> Pyruvate + CO2 + NADH + H+ (R00214, EC 1.1.1.39). Catalysed by malate dehydrogenase (decarboxylating): 105042873, 105053894.
(6) Pyruvate <=> L-Alanine. L-Alanine + 2-Oxoglutarate <=> Pyruvate + L-Glutamate (R00258, EC 2.6.1.2). Catalysed by alanine transaminase: 105041987, 105056662, 105058582; glutamate--glyoxylate aminotransferase: 105049882, 105050532.
(7) L-Alanine <=> Pyruvate. Reaction R00258 (105041987, 105056662, 105058582, 105049882, 105050532), as in step 6 of reaction sequence 2.
(8) Pyruvate => Phosphoenolpyruvate. ATP + Pyruvate + Orthophosphate <=> AMP + Phosphoenolpyruvate + Diphosphate (R00206, EC 2.7.9.1). Catalysed by pyruvate, orthophosphate dikinase: 105038099, 105038100.

[Reaction sequence 3]
(1) Phosphoenolpyruvate => Oxaloacetate. Reaction R00345 (105040616, 105043985, 105047390, 105058702), as in step 1 of reaction sequence 2.
(2) Oxaloacetate => (S)-Malate. (S)-Malate + NADP+ <=> Oxaloacetate + NADPH + H+ (R00343, EC 1.1.1.82). Catalysed by malate dehydrogenase (NADP+): 105055621.
(3) (S)-Malate <=> Pyruvate + CO2. (S)-Malate + NADP+ <=> Pyruvate + CO2 + NADPH + H+ (R00216, EC 1.1.1.40). Catalysed by malate dehydrogenase (oxaloacetate-decarboxylating)(NADP+): 105040502, 105040530, 105048056.
(4) Pyruvate => Phosphoenolpyruvate. Reaction R00206 (105038099, 105038100), as in step 8 of reaction sequence 2.

[Further reactions]
* Oxaloacetate => Phosphoenolpyruvate. ATP + Oxaloacetate <=> ADP + Phosphoenolpyruvate + CO2 (R00341, EC 4.1.1.49). Catalysed by phosphoenolpyruvate carboxykinase (ATP): 105034557, 105054530.

[Compounds on the reference map, across all species]
H2O; CO2; Pyruvate; Oxaloacetate; L-Alanine; L-Aspartate; Phosphoenolpyruvate; D-Fructose 6-phosphate; Glycerone phosphate; D-Ribose 5-phosphate; D-Glyceraldehyde 3-phosphate; (S)-Malate; 3-Phospho-D-glycerate; D-Ribulose 5-phosphate; D-Xylulose 5-phosphate; 3-Phospho-D-glyceroyl phosphate; D-Erythrose 4-phosphate; D-Fructose 1,6-bisphosphate; Sedoheptulose 1,7-bisphosphate; D-Ribulose 1,5-bisphosphate; Sedoheptulose 7-phosphate

The pathway described above: Carbon fixation in photosynthetic organisms - Elaeis guineensis (African oil palm)
KEGG pathway egu00710
Class: Metabolism > Energy metabolism

[Modules complete in this genome]
* C4-dicarboxylic acid cycle, phosphoenolpyruvate carboxykinase type (M00170)
* C4-dicarboxylic acid cycle, NAD - malic enzyme type (M00171)
* C4-dicarboxylic acid cycle, NADP - malic enzyme type (M00172)
* CAM (Crassulacean acid metabolism), dark (M00168)
* Reductive pentose phosphate cycle (Calvin cycle) (M00165)
* CAM (Crassulacean acid metabolism), light (M00169)

[Related pathways]
* Glycolysis / Gluconeogenesis; Phenylalanine, tyrosine and tryptophan biosynthesis; Glyoxylate and dicarboxylate metabolism
